Organism: Candidatus Enterovibrio escicola. Proteins placed by automatic annotation (unreviewed entries).

Sub-pathway: ADP-L-glycero-beta-D-manno-heptose from D-glycero-beta-D-manno-heptose 7-phosphate
Step 1 of 4: D-glycero-beta-D-manno-heptose-7-phosphate kinase (EC 2.7.1.167); D-glycero-beta-D-manno-heptose 1-phosphate adenylyltransferase (EC 2.7.7.70). Genes: hldE (BTN49_1654, A0A2A5T3G5)
  D-glycero-beta-D-manno-heptose 7-phosphate + ATP = D-glycero-beta-D-manno-heptose 1,7-bisphosphate + ADP + H(+) [RHEA:27473]
  D-glycero-beta-D-manno-heptose 1-phosphate + ATP + H(+) = ADP-D-glycero-beta-D-manno-heptose + diphosphate [RHEA:27465]
Step 4 of 4: ADP-glyceromanno-heptose 6-epimerase (EC 5.1.3.20). Genes: hldD (BTN49_1100, A0A2A5T4M0)
  ADP-D-glycero-beta-D-manno-heptose = ADP-L-glycero-beta-D-manno-heptose [RHEA:17577]

Pathway: ADP-L-glycero-beta-D-manno-heptose biosynthesis (nucleotide-sugar biosynthesis) in Candidatus Enterovibrio escicola.
